spermine and spermidine degradation II in Laminaria digitata
Subsystem of phaeogem Laminaria digitata MALE, a genome-scale metabolic model of Laminaria digitata. It holds 5 reactions and 5 genes.

1. Spermidine:(acceptor) oxidoreductase
   spermidine + dioxygen + H2O → propane-1,3-diamine + 4-aminobutanal + hydrogen peroxide  (cytosol)
   Genes: (L_digitata_M_contig52037_1_1 and L_digitata_M_contig68548_1_1) or (L_digitata_M_contig101596_1_1 and L_digitata_M_contig49863_2_1 and L_digitata_M_contig68548_1_1 and L_digitata_M_contig42041_1_1 and L_digitata_M_contig52037_1_1) or (L_digitata_M_contig49863_2_1 and L_digitata_M_contig52037_1_1 and L_digitata_M_contig68548_1_1) or (L_digitata_M_contig42041_1_1)

2. rxn05118
   4-aminobutanal ⇌ H2O + 1-pyrroline  (cytosol)

3. RXN-6421
   spermine + dioxygen + H2O → N-(3-aminopropyl)-4-aminobutanal + propane-1,3-diamine + hydrogen peroxide  (cytosol)
   Genes: (L_digitata_M_contig52037_1_1 and L_digitata_M_contig68548_1_1) or (L_digitata_M_contig101596_1_1 and L_digitata_M_contig49863_2_1 and L_digitata_M_contig68548_1_1 and L_digitata_M_contig42041_1_1 and L_digitata_M_contig52037_1_1) or (L_digitata_M_contig49863_2_1 and L_digitata_M_contig52037_1_1 and L_digitata_M_contig68548_1_1) or (L_digitata_M_contig42041_1_1)

4. RXN-6424
   N-(3-aminopropyl)-4-aminobutanal → 1-(3-aminopropyl)-pyrrolinium + H2O  (cytosol)

5. RXN-6425
   1-(3-aminopropyl)-pyrrolinium → 1,5-diazabicyclononane + H+  (cytosol)

Genes: L_digitata_M_contig52037_1_1, L_digitata_M_contig68548_1_1, L_digitata_M_contig101596_1_1, L_digitata_M_contig49863_2_1, L_digitata_M_contig42041_1_1